Phospholipid metabolism in Mycoplasmopsis cynos C142

Class: Lipid metabolism. Proteins placed by automatic annotation (unreviewed entries).

Member: acyl phosphate:glycerol-3-phosphate acyltransferase (EC 2.3.1.275). Genes: MCYN0020 (MCYN_0020, L0RUW7)
  an acyl phosphate + sn-glycerol 3-phosphate = a 1-acyl-sn-glycero-3-phosphate + phosphate [RHEA:34075]
Member: phosphate acyltransferase (EC 2.3.1.274). Genes: MCYN0794 (MCYN_0794, L0RY95)
  a fatty acyl-[ACP] + phosphate = an acyl phosphate + holo-[ACP] [RHEA:42292]
